L-homocysteine biosynthesis in Elsinoe ampelina

Class: Amino-acid biosynthesis. Proteins placed by automatic annotation (unreviewed entries).

Sub-pathway: L-homocysteine from S-adenosyl-L-homocysteine
Step 1 of 1: adenosylhomocysteinase (EC 3.13.2.1). Genes: BDZ85DRAFT_118776 (A0A6A6GBD1)
  S-adenosyl-L-homocysteine + H2O = L-homocysteine + adenosine [RHEA:21708]
